Organism: Mucor saturninus. Proteins placed by automatic annotation (unreviewed entries).

Other members. Genes: INT47_005035 (A0A8H7QJB1)

Pathway: ergosterol biosynthesis (steroid metabolism) in Mucor saturninus.
